Porphyrin metabolism - Mycobacterium branderi
KEGG pathway mbrd00860
Organism: Mycobacterium branderi (Prokaryotes > Bacteria > Actinomycetota > Mycobacterium)
The steps and any description are KEGG's general ones. This genome's genes are matched to them by orthology.
Class: Metabolism > Metabolism of cofactors and vitamins

Porphyrins are a group of chemical compounds with the backbone ring structure consisting of four linked pyrrole units. Metal complexes of porphyrins, as well as those of corrinoids with the one-carbon shorter ring structure, play important biological roles. They include iron-containing heme, magnesium-containing chlorophyll, nickel-containing coenzyme F430 and cobalt-containing cobamide (such as vitamin B12 coenzyme) as shown in this map.

Cobalamin biosynthesis, cobyrinate a,c-diamide => cobalamin (module M00122, complete in this genome):
(1) Cob(II)yrinate a,c diamide => Adenosyl cobyrinate a,c diamide. 2 ATP + 2 Cob(II)yrinate a,c diamide + [Reduced NADPH---hemoprotein reductase] <=> 2 Triphosphate + 2 Adenosyl cobyrinate a,c diamide + [Oxidized NADPH---hemoprotein reductase] (R12184, EC 2.5.1.17). Catalysed by cob(I)alamin adenosyltransferase: MBRA_30990; cob(I)alamin adenosyltransferase: cobO (MBRA_46520).
(2) Adenosyl cobyrinate a,c diamide => Adenosyl cobyrinate hexaamide. Adenosyl cobyrinate a,c diamide + 4 L-Glutamine + 4 ATP + 4 H2O <=> Adenosyl cobyrinate hexaamide + 4 L-Glutamate + 4 Orthophosphate + 4 ADP (R05225, EC 6.3.5.10). Catalysed by adenosylcobyric acid synthase: cobQ (MBRA_46890).
(3) Adenosyl cobyrinate hexaamide => Adenosyl cobinamide. ATP + Adenosyl cobyrinate hexaamide + (R)-1-Aminopropan-2-ol <=> ADP + Orthophosphate + Adenosyl cobinamide (R07302, EC 6.3.1.10). Catalysed by adenosylcobinamide-phosphate synthase: cobD (MBRA_35740).
(4) Adenosyl cobinamide => Adenosyl cobinamide phosphate. Adenosyl cobinamide + ATP <=> Adenosyl cobinamide phosphate + ADP (R05221, EC 2.7.1.156). Catalysed by adenosylcobinamide kinase / adenosylcobinamide-phosphate guanylyltransferase: cobU (MBRA_36140). Alternatively: Adenosyl cobinamide + GTP <=> Adenosyl cobinamide phosphate + GDP (R06558, EC 2.7.1.156). Catalysed by adenosylcobinamide kinase / adenosylcobinamide-phosphate guanylyltransferase: cobU.
  Alternative to steps 3-4: Adenosyl cobyrinate hexaamide => Adenosyl cobinamide phosphate. Adenosyl cobyrinate hexaamide + D-1-Aminopropan-2-ol O-phosphate + ATP <=> Adenosyl cobinamide phosphate + ADP + Orthophosphate (R06529, EC 6.3.1.10). Catalysed by adenosylcobinamide-phosphate synthase: cobD.
(5) Adenosyl cobinamide phosphate => Adenosine-GDP-cobinamide. Adenosyl cobinamide phosphate + GTP <=> Adenosine-GDP-cobinamide + Diphosphate (R05222, EC 2.7.7.62). Catalysed by adenosylcobinamide kinase / adenosylcobinamide-phosphate guanylyltransferase: cobU.
(6) New starting compound: Dimethylbenzimidazole => N1-(5-Phospho-alpha-D-ribosyl)-5,6-dimethylbenzimidazole. Nicotinate D-ribonucleotide + Dimethylbenzimidazole <=> Nicotinate + N1-(5-Phospho-alpha-D-ribosyl)-5,6-dimethylbenzimidazole + H+ (R04148, EC 2.4.2.21). Catalysed by nicotinate-nucleotide--dimethylbenzimidazole phosphoribosyltransferase: cobT (MBRA_36130).
(7) N1-(5-Phospho-alpha-D-ribosyl)-5,6-dimethylbenzimidazole => alpha-Ribazole. N1-(5-Phospho-alpha-D-ribosyl)-5,6-dimethylbenzimidazole + H2O <=> alpha-Ribazole + Orthophosphate (R04594, EC 3.1.3.73). Catalysed by ribonuclease H / adenosylcobalamin/alpha-ribazole phosphatase: MBRA_35810.
(8) Adenosine-GDP-cobinamide + alpha-Ribazole => Cobamide coenzyme. Cobamide coenzyme + GMP <=> Adenosine-GDP-cobinamide + alpha-Ribazole (R05223, EC 2.7.8.26). Catalysed by adenosylcobinamide-GDP ribazoletransferase: cobS (MBRA_36120).

Heme biosynthesis, bacteria, glutamyl-tRNA => coproporphyrin III => heme (module M00926, complete in this genome):
(1) L-Glutamyl-tRNA(Glu) => (S)-4-Amino-5-oxopentanoate. L-Glutamyl-tRNA(Glu) + NADPH + H+ <=> (S)-4-Amino-5-oxopentanoate + tRNA(Glu) + NADP+ (R04109, EC 1.2.1.70). Catalysed by glutamyl-tRNA reductase: hemA (MBRA_08550).
(2) (S)-4-Amino-5-oxopentanoate => 5-Aminolevulinate. 5-Aminolevulinate <=> (S)-4-Amino-5-oxopentanoate (R02272, EC 5.4.3.8). Catalysed by glutamate-1-semialdehyde 2,1-aminomutase: hemL (MBRA_08340).
(3) 5-Aminolevulinate => Porphobilinogen. 2 5-Aminolevulinate <=> Porphobilinogen + 2 H2O (R00036, EC 4.2.1.24). Catalysed by porphobilinogen synthase: hemB (MBRA_08520).
(4) Porphobilinogen => Hydroxymethylbilane. 4 Porphobilinogen + H2O <=> Hydroxymethylbilane + 4 Ammonia (R00084, EC 2.5.1.61). Catalysed by hydroxymethylbilane synthase: hemC (MBRA_08540).
(5) Hydroxymethylbilane => Uroporphyrinogen III. Hydroxymethylbilane <=> Uroporphyrinogen III + H2O (R03165, EC 4.2.1.75). Catalysed by uroporphyrinogen-III synthase: MBRA_12140; uroporphyrinogen III methyltransferase / synthase: hemD (MBRA_08530).
(6) Uroporphyrinogen III => Coproporphyrinogen III. Uroporphyrinogen III <=> Coproporphyrinogen III + 4 CO2 (R03197, EC 4.1.1.37). Catalysed by uroporphyrinogen decarboxylase: hemE (MBRA_44980).
(7) Coproporphyrinogen III => Coproporphyrin III. Coproporphyrinogen III + 3 Oxygen <=> Coproporphyrin III + 3 Hydrogen peroxide (R04178, EC 1.3.3.15). Catalysed by protoporphyrinogen/coproporphyrinogen III oxidase: hemY (MBRA_44970).
(8) Coproporphyrin III => Fe-coproporphyrin III. Fe-coproporphyrin III + 2 H+ <=> Coproporphyrin III + Fe2+ (R11329, EC 4.99.1.9). Catalysed by protoporphyrin/coproporphyrin ferrochelatase: hemH (MBRA_42290).
(9) Fe-coproporphyrin III => Heme. Fe-coproporphyrin III + 2 Hydrogen peroxide <=> Heme + 2 CO2 + 4 H2O (R11522, EC 1.3.98.5). Catalysed by hydrogen peroxide-dependent heme synthase: MBRA_44960.

Siroheme biosynthesis, glutamyl-tRNA => siroheme (module M00846, complete in this genome):
(1) L-Glutamyl-tRNA(Glu) => (S)-4-Amino-5-oxopentanoate. Reaction R04109 (hemA), as in step 1 of module M00926.
(2) (S)-4-Amino-5-oxopentanoate => 5-Aminolevulinate. Reaction R02272 (hemL), as in step 2 of module M00926.
(3) 5-Aminolevulinate => Porphobilinogen. Reaction R00036 (hemB), as in step 3 of module M00926.
(4) Porphobilinogen => Hydroxymethylbilane. Reaction R00084 (hemC), as in step 4 of module M00926.
(5) Hydroxymethylbilane => Uroporphyrinogen III. Reaction R03165 (MBRA_12140, hemD), as in step 5 of module M00926.
(6) Uroporphyrinogen III => Precorrin 2. 2 S-Adenosyl-L-methionine + Uroporphyrinogen III <=> 2 S-Adenosyl-L-homocysteine + Precorrin 2 (R03194, EC 2.1.1.107). Catalysed by uroporphyrin-III C-methyltransferase / precorrin-2 dehydrogenase / sirohydrochlorin ferrochelatase: cysG (MBRA_46500); uroporphyrinogen III methyltransferase / synthase: hemD.
(7) Precorrin 2 => Sirohydrochlorin. Precorrin 2 + NAD+ <=> Sirohydrochlorin + NADH + H+ (R03947, EC 1.3.1.76). Catalysed by uroporphyrin-III C-methyltransferase / precorrin-2 dehydrogenase / sirohydrochlorin ferrochelatase: cysG.
(8) Sirohydrochlorin => Siroheme. Siroheme + 2 H+ <=> Fe2+ + Sirohydrochlorin (R02864, EC 4.99.1.4). Catalysed by uroporphyrin-III C-methyltransferase / precorrin-2 dehydrogenase / sirohydrochlorin ferrochelatase: cysG.

Cobalamin biosynthesis, aerobic, uroporphyrinogen III => precorrin 2 => cobyrinate a,c-diamide (module M00925, partly present):
(1) Uroporphyrinogen III => Precorrin 2. Reaction R03194 (cysG, hemD), as in step 6 of module M00846.
(2) Precorrin 2 => Precorrin 3A. S-Adenosyl-L-methionine + Precorrin 2 <=> S-Adenosyl-L-homocysteine + Precorrin 3A + H+ (R03948, EC 2.1.1.130). Catalysed by precorrin-2 C20-methyltransferase / precorrin-3B C17-methyltransferase: cobIJ (MBRA_37340).
(3) Precorrin 3A => Precorrin 3B. Precorrin 3A + Oxygen + NADH + H+ <=> Precorrin 3B + NAD+ + H2O (R05217, EC 1.14.13.83). Catalysed by precorrin-3B synthase: cobG (MBRA_37360).
(4) Precorrin 3B => Precorrin 4. S-Adenosyl-L-methionine + Precorrin 3B <=> S-Adenosyl-L-homocysteine + Precorrin 4 (R05180, EC 2.1.1.131). Catalysed by precorrin-2 C20-methyltransferase / precorrin-3B C17-methyltransferase: cobIJ.
(5) Precorrin 4 => Precorrin 5. S-Adenosyl-L-methionine + Precorrin 4 <=> S-Adenosyl-L-homocysteine + Precorrin 5 (R05181, EC 2.1.1.133). Catalysed by precorrin-4/cobalt-precorrin-4 C11-methyltransferase: cobM (MBRA_37280).
(6) Precorrin 5 => Precorrin 6X. Precorrin 6X + Acetate + S-Adenosyl-L-homocysteine <=> Precorrin 5 + S-Adenosyl-L-methionine + H2O (R05219, EC 2.1.1.152). Catalysed by precorrin-6A synthase: cobF (MBRA_25400).
(7) Precorrin 6X => Precorrin 6Y. Precorrin 6Y + NADP+ <=> Precorrin 6X + NADPH + H+ (R05150, EC 1.3.1.54). Catalysed by precorrin-6A/cobalt-precorrin-6A reductase: cobK (MBRA_37290).
(8) Precorrin 6Y => Precorrin 8X. 2 S-Adenosyl-L-methionine + Precorrin 6Y <=> 2 S-Adenosyl-L-homocysteine + Precorrin 8X + CO2 (R05149, EC 2.1.1.132). Catalysed by precorrin-6B C5,15-methyltransferase / cobalt-precorrin-6B C5,C15-methyltransferase: cobL (MBRA_37270).
(9) Precorrin 8X <=> Hydrogenobyrinate (R05177, EC 5.4.99.61). Catalysed by precorrin-8X/cobalt-precorrin-8 methylmutase: cobH (MBRA_37350).
(10) Hydrogenobyrinate => Hydrogenobyrinate a,c diamide. Hydrogenobyrinate + 2 L-Glutamine + 2 ATP + 2 H2O <=> Hydrogenobyrinate a,c diamide + 2 Orthophosphate + 2 L-Glutamate + 2 ADP (R05224, EC 6.3.5.9). Catalysed by cobyrinic acid a,c-diamide synthase: cobB_3 (MBRA_46510).
(11) Hydrogenobyrinate a,c diamide => Cob(II)yrinate a,c diamide. Hydrogenobyrinate a,c diamide + Cobalt ion + ATP + H2O <=> Cob(II)yrinate a,c diamide + Orthophosphate + ADP + H+ (R05227, EC 6.6.1.2). Catalysed by cobaltochelatase CobN: cobN (MBRA_37450).

Heme biosynthesis, plants and bacteria, glutamate => heme (module M00121, partly present):
(1) L-Glutamate => L-Glutamyl-tRNA(Glu). tRNA(Glu) + L-Glutamate + ATP <=> L-Glutamyl-tRNA(Glu) + Diphosphate + AMP (R05578, EC 6.1.1.17). Catalysed by glutamyl-tRNA synthetase: gltX (MBRA_48410).
(2) L-Glutamyl-tRNA(Glu) => (S)-4-Amino-5-oxopentanoate. Reaction R04109 (hemA), as in step 1 of module M00926.
(3) (S)-4-Amino-5-oxopentanoate => 5-Aminolevulinate. Reaction R02272 (hemL), as in step 2 of module M00926.
(4) 5-Aminolevulinate => Porphobilinogen. Reaction R00036 (hemB), as in step 3 of module M00926.
(5) Porphobilinogen => Hydroxymethylbilane. Reaction R00084 (hemC), as in step 4 of module M00926.
(6) Hydroxymethylbilane => Uroporphyrinogen III. Reaction R03165 (MBRA_12140, hemD), as in step 5 of module M00926.
(7) Uroporphyrinogen III => Coproporphyrinogen III. Reaction R03197 (hemE), as in step 6 of module M00926.
(8) Coproporphyrinogen III => Protoporphyrinogen IX. Reaction R03220 or R06895. No gene is listed for this step.
(9) Protoporphyrinogen IX => Protoporphyrin. Protoporphyrinogen IX + 3 Oxygen <=> Protoporphyrin + 3 Hydrogen peroxide (R03222, EC 1.3.3.4). Catalysed by protoporphyrinogen/coproporphyrinogen III oxidase: hemY.
(10) Protoporphyrin => Heme. Protoporphyrin + Fe2+ <=> Heme + 2 H+ (R00310, EC 4.98.1.1). Catalysed by protoporphyrin/coproporphyrin ferrochelatase: hemH.

Further reactions:
  Cobalt-sirohydrochlorin => Cobalt-factor III. Cobalt-sirohydrochlorin + S-Adenosyl-L-methionine <=> Cobalt-factor III + S-Adenosyl-L-homocysteine (R05808, EC 2.1.1.151). Catalysed by precorrin-2 C20-methyltransferase / precorrin-3B C17-methyltransferase: cobIJ.
  Cobalt-precorrin 4 => Cobalt-precorrin 5A. Cobalt-precorrin 4 + S-Adenosyl-L-methionine <=> Cobalt-precorrin 5A + S-Adenosyl-L-homocysteine (R05810, EC 2.1.1.271). Catalysed by precorrin-4/cobalt-precorrin-4 C11-methyltransferase: cobM.
  Cobalt-precorrin 6 => Cobalt-dihydro-precorrin 6. Cobalt-precorrin 6 + NADH + H+ <=> Cobalt-dihydro-precorrin 6 + NAD+ (R05812, EC 1.3.1.106). Catalysed by precorrin-6A/cobalt-precorrin-6A reductase: cobK.
  Cobalt-dihydro-precorrin 6 => Cobalt-precorrin 7. Cobalt-dihydro-precorrin 6 + S-Adenosyl-L-methionine <=> Cobalt-precorrin 7 + S-Adenosyl-L-homocysteine + CO2 (R07774, EC 2.1.1.196). Catalysed by precorrin-6B C5,15-methyltransferase / cobalt-precorrin-6B C5,C15-methyltransferase: cobL.
  Cobalt-precorrin 7 => Cobalt-precorrin 8. Cobalt-precorrin 7 + S-Adenosyl-L-methionine <=> Cobalt-precorrin 8 + S-Adenosyl-L-homocysteine (R07775, EC 2.1.1.289). Catalysed by precorrin-6B C5,15-methyltransferase / cobalt-precorrin-6B C5,C15-methyltransferase: cobL.
  Cobalt-precorrin 8 <=> Cobyrinate (R05814, EC 5.4.99.60). Catalysed by precorrin-8X/cobalt-precorrin-8 methylmutase: cobH.
  Cobyrinate => Cob(II)yrinate a,c diamide. Cobyrinate + 2 L-Glutamine + 2 ATP + 2 H2O <=> Cob(II)yrinate a,c diamide + 2 L-Glutamate + 2 ADP + 2 Orthophosphate (R05815, EC 6.3.5.11). Catalysed by cobyrinic acid a,c-diamide synthase: cobB_3.
  Cob(I)yrinate a,c diamide => Adenosyl cobyrinate a,c diamide. Cob(I)yrinate a,c diamide + ATP <=> Adenosyl cobyrinate a,c diamide + Triphosphate (R05220, EC 2.5.1.17). Catalysed by cob(I)alamin adenosyltransferase: MBRA_30990; cob(I)alamin adenosyltransferase: cobO.
  Uroporphyrinogen I => Coproporphyrinogen I. Uroporphyrinogen I <=> Coproporphyrinogen I + 4 CO2 (R04972, EC 4.1.1.37). Catalysed by uroporphyrinogen decarboxylase: hemE.
  Protoporphyrin => Magnesium protoporphyrin. ATP + Protoporphyrin + Magnesium cation + H2O <=> ADP + Orthophosphate + Magnesium protoporphyrin + 2 H+ (R03877, EC 6.6.1.1). Catalysed by magnesium chelatase subunit D: MBRA_46530; magnesium chelatase subunit I: MBRA_25600.
  Fe2+ => Fe3+. Oxygen + 4 Fe2+ + 4 H+ <=> 4 Fe3+ + 2 H2O (R00078, EC 1.16.3.1). Catalysed by bacterioferritin: MBRA_34990, bfr (MBRA_38990).
  Biliverdin => Bilirubin. Bilirubin + Oxidised coenzyme F420-(gamma-Glu)n <=> Biliverdin + Reduced coenzyme F420-(gamma-Glu)n (R12481, EC 1.3.98.-). Catalysed by F420H(2)-dependent biliverdin reductase: MBRA_37250.
  Heme => Heme O. Heme + H2O + trans,trans-Farnesyl diphosphate <=> Heme O + Diphosphate (R07411, EC 2.5.1.141). Catalysed by heme o synthase: ctaB (MBRA_42710).
  Heme O => Heme A. Heme O + H2O + 2 Acceptor <=> Heme A + 2 Reduced acceptor (R07412, EC 1.17.99.9). Catalysed by heme a synthase: MBRA_42620.
  Cob(I)alamin => Cobamide coenzyme. ATP + Cob(I)alamin <=> Triphosphate + Cobamide coenzyme (R01492, EC 2.5.1.17). Catalysed by cob(I)alamin adenosyltransferase: MBRA_30990; cob(I)alamin adenosyltransferase: cobO.
  Cobinamide => Adenosyl cobinamide. ATP + Cobinamide <=> Triphosphate + Adenosyl cobinamide (R07268, EC 2.5.1.17). Catalysed by cob(I)alamin adenosyltransferase: MBRA_30990; cob(I)alamin adenosyltransferase: cobO.

Modules complete in this genome:
  Cobalamin biosynthesis, cobyrinate a,c-diamide => cobalamin (M00122)
  Siroheme biosynthesis, glutamyl-tRNA => siroheme (M00846)
  Heme biosynthesis, bacteria, glutamyl-tRNA => coproporphyrin III => heme (M00926)
